Phenylalanine, tyrosine and tryptophan biosynthesis - Leptotrichia hofstadii
KEGG pathway lhf00400
Organism: Leptotrichia hofstadii (Prokaryotes > Bacteria > Fusobacteriota > Leptotrichia)
The steps and any description are KEGG's general ones. This genome's genes are matched to them by orthology.
Only part of this genome's gene assignments is listed here.
Class: Metabolism > Amino acid metabolism

[Tryptophan biosynthesis, chorismate => tryptophan (module M00023, complete in this genome)]
1) Chorismate => Anthranilate. Chorismate + Ammonia <=> Anthranilate + Pyruvate + H2O (R00985, EC 4.1.3.27). Catalysed by anthranilate synthase component I: JCM16775_1550; anthranilate synthase/phosphoribosyltransferase: JCM16775_1551. Alternatively: Chorismate + L-Glutamine <=> Anthranilate + Pyruvate + L-Glutamate (R00986, EC 4.1.3.27). Catalysed by anthranilate synthase component I: JCM16775_1550; anthranilate synthase/phosphoribosyltransferase: JCM16775_1551.
2) Anthranilate <=> N-(5-Phospho-D-ribosyl)anthranilate. N-(5-Phospho-D-ribosyl)anthranilate + Diphosphate <=> Anthranilate + 5-Phospho-alpha-D-ribose 1-diphosphate (R01073, EC 2.4.2.18). Catalysed by anthranilate synthase/phosphoribosyltransferase: JCM16775_1551.
3) N-(5-Phospho-D-ribosyl)anthranilate <=> 1-(2-Carboxyphenylamino)-1-deoxy-D-ribulose 5-phosphate (R03509, EC 5.3.1.24). Catalysed by phosphoribosylanthranilate isomerase: JCM16775_1555.
4) 1-(2-Carboxyphenylamino)-1-deoxy-D-ribulose 5-phosphate <=> Indoleglycerol phosphate. 1-(2-Carboxyphenylamino)-1-deoxy-D-ribulose 5-phosphate <=> Indoleglycerol phosphate + CO2 + H2O (R03508, EC 4.1.1.48). Catalysed by indole-3-glycerol phosphate synthase: JCM16775_1554.
5) Indoleglycerol phosphate <=> L-Tryptophan. L-Serine + Indoleglycerol phosphate <=> L-Tryptophan + D-Glyceraldehyde 3-phosphate + H2O (R02722, EC 4.2.1.20). Catalysed by tryptophan synthase alpha chain: trpA (JCM16775_1557); tryptophan synthase beta chain: trpB (JCM16775_1556).

[Shikimate pathway, phosphoenolpyruvate + erythrose-4P => chorismate (module M00022, partly present)]
1) Phosphoenolpyruvate + D-Erythrose 4-phosphate => 2-Dehydro-3-deoxy-D-arabino-heptonate 7-phosphate. Phosphoenolpyruvate + D-Erythrose 4-phosphate + H2O <=> 2-Dehydro-3-deoxy-D-arabino-heptonate 7-phosphate + Orthophosphate (R01826, EC 2.5.1.54). Catalysed by 3-deoxy-7-phosphoheptulonate synthase: JCM16775_0431.
2) 2-Dehydro-3-deoxy-D-arabino-heptonate 7-phosphate => 3-Dehydroquinate. 2-Dehydro-3-deoxy-D-arabino-heptonate 7-phosphate <=> 3-Dehydroquinate + Orthophosphate (R03083, EC 4.2.3.4). Catalysed by 3-dehydroquinate synthase: JCM16775_0436.
3) 3-Dehydroquinate <=> 3-Dehydroshikimate. 3-Dehydroquinate <=> 3-Dehydroshikimate + H2O (R03084, EC 4.2.1.10). Catalysed by 3-dehydroquinate dehydratase II: JCM16775_0878.
4) 3-Dehydroshikimate <=> Shikimate. Reaction R02413.
5) Shikimate => Shikimate 3-phosphate. ATP + Shikimate <=> ADP + Shikimate 3-phosphate (R02412, EC 2.7.1.71). Catalysed by shikimate kinase: JCM16775_0877.
6) Shikimate 3-phosphate <=> 5-O-(1-Carboxyvinyl)-3-phosphoshikimate. Phosphoenolpyruvate + Shikimate 3-phosphate <=> Orthophosphate + 5-O-(1-Carboxyvinyl)-3-phosphoshikimate (R03460, EC 2.5.1.19). Catalysed by 3-phosphoshikimate 1-carboxyvinyltransferase: JCM16775_0440.
7) 5-O-(1-Carboxyvinyl)-3-phosphoshikimate => Chorismate. 5-O-(1-Carboxyvinyl)-3-phosphoshikimate <=> Chorismate + Orthophosphate (R01714, EC 4.2.3.5). Catalysed by chorismate synthase: JCM16775_0442.

[Tyrosine biosynthesis, chorismate => HPP => tyrosine (module M00025, partly present)]
1) Chorismate <=> Prephenate (R01715, EC 5.4.99.5). Catalysed by chorismate mutase / prephenate dehydratase: JCM16775_0871.
2) Prephenate <=> 3-(4-Hydroxyphenyl)pyruvate. Prephenate + NAD+ <=> 3-(4-Hydroxyphenyl)pyruvate + CO2 + NADH + H+ (R01728, EC 1.3.1.12). Catalysed by prephenate dehydrogenase: JCM16775_0433.
3) 3-(4-Hydroxyphenyl)pyruvate <=> L-Tyrosine. L-Tyrosine + 2-Oxoglutarate <=> 3-(4-Hydroxyphenyl)pyruvate + L-Glutamate (R00734, EC 2.6.1.1, 2.6.1.9). Catalysed by aspartate aminotransferase: JCM16775_1283; histidinol-phosphate aminotransferase: JCM16775_1316.

[Further reactions]
  Prephenate => Phenylpyruvate. Prephenate <=> Phenylpyruvate + H2O + CO2 (R01373, EC 4.2.1.51). Catalysed by chorismate mutase / prephenate dehydratase: JCM16775_0871.
  Phenylpyruvate <=> L-Phenylalanine. L-Phenylalanine + 2-Oxoglutarate <=> Phenylpyruvate + L-Glutamate (R00694, EC 2.6.1.1, 2.6.1.9). Catalysed by aspartate aminotransferase: JCM16775_1283; histidinol-phosphate aminotransferase: JCM16775_1316.
  L-Arogenate => L-Phenylalanine. L-Arogenate <=> L-Phenylalanine + H2O + CO2 (R00691, EC 4.2.1.51). Catalysed by chorismate mutase / prephenate dehydratase: JCM16775_0871.
  Indoleglycerol phosphate <=> Indole. Indoleglycerol phosphate <=> Indole + D-Glyceraldehyde 3-phosphate (R02340, EC 4.2.1.20). Catalysed by tryptophan synthase alpha chain: trpA; tryptophan synthase beta chain: trpB.
  Indole => L-Tryptophan. L-Serine + Indole <=> L-Tryptophan + H2O (R00674, EC 4.2.1.20). Catalysed by tryptophan synthase alpha chain: trpA; tryptophan synthase beta chain: trpB.

[Modules complete in this genome]
  Tryptophan biosynthesis, chorismate => tryptophan (M00023)
